Organism: Strongylocentrotus purpuratus. Proteins placed by automatic annotation (unreviewed entries).

Member: N-acylneuraminate cytidylyltransferase (EC 2.7.7.43). Genes: cmas (Q0E669), LOC115923639 (A0A7M7NRH2)
  an N-acylneuraminate + CTP = a CMP-N-acyl-beta-neuraminate + diphosphate [RHEA:11344]
Member: CMP-N-acetylneuraminate monooxygenase (EC 1.14.18.2). Genes: LOC586677 (A0A7M7P4F7)
  CMP-N-acetyl-beta-neuraminate + 2 Fe(II)-[cytochrome b5] + O2 + 2 H(+) = CMP-N-glycoloyl-beta-neuraminate + 2 Fe(III)-[cytochrome b5] + H2O [RHEA:16145]
Other members. Genes: GeneID_588508 (A0A7M6UEQ2)

Pathway: N-acetylneuraminate metabolism (amino-sugar metabolism) in Strongylocentrotus purpuratus.
